Other types of O-glycan biosynthesis - Otolemur garnettii (small-eared galago)
KEGG pathway oga00514
Organism: Otolemur garnettii (small-eared galago) (Eukaryotes > Animals > Mammals > Primates)
Derived from the reference map by orthology, which does not show that the pathway is active here.
Class: Metabolism > Glycan biosynthesis and metabolism

O-linked glycosylation is the attachment of monosaccharides to the hydroxyl groups of amino acids, mostly serine and threonine, and is found in eukaryotes, archaea and bacteria. O-glycans exhibit diverse types of modifications where the innermost monosaccharide is N-acetylgalactosamine (map00512), mannose in mammals (map00515), and others (this map) including N-acetylglucosamine, fucose, glucose, galactose, mannose in yeast and arabinose in plants.

## Reactions
* UDP-alpha-D-galactose + Procollagen 5-hydroxy-L-lysine <=> UDP + 5-(D-Galactosyloxy)-L-lysine-procollagen (R03380, EC 2.4.1.50). Catalysed by collagen beta-1,O-galactosyltransferase: COLGALT1 (100953804), COLGALT2 (100960870); lysyl hydroxylase/galactosyltransferase/glucosyltransferase: PLOD3 (100962184).
* UDP-glucose + 5-(D-Galactosyloxy)-L-lysine-procollagen <=> UDP + 1,2-D-Glucosyl-5-D-(galactosyloxy)-L-lysine-procollagen (R04491, EC 2.4.1.66). Catalysed by lysyl hydroxylase/galactosyltransferase/glucosyltransferase: PLOD3.
* UDP-N-acetyl-D-galactosamine + [Protein]-L-serine <=> UDP + Tn antigen (R05907, EC 2.4.1.41). Catalysed by polypeptide N-acetylgalactosaminyltransferase: GALNTL5 (100941038), GALNT15 (100944241), GALNT10 (100944243), GALNT7 (100944308), GALNTL6 (100944846), GALNT9 (100945792), GALNT11 (100949896), GALNT17 (100950437), GALNT1 (100951318), GALNT18 (100953283), GALNT2 (100953457), GALNT6 (100953554), GALNT8 (100957151), GALNT3 (100960613), GALNT16 (100960714), GALNT13 (100962594), GALNT14 (100963718), GALNT5 (100966697), GALNT12 (100966954).
* UDP-D-galactose + Tn antigen <=> UDP + Thomsen-Friedenreich antigen (R05908, EC 2.4.1.122). Catalysed by glycoprotein-N-acetylgalactosamine 3-beta-galactosyltransferase: C1GALT1 (100963250); C1GALT1-specific chaperone 1: C1GALT1C1 (100949366), C1GALT1C1L (100966875).
* Dolichyl phosphate D-mannose + [Protein]-L-serine <=> Dolichyl phosphate + G13027 (R07620, EC 2.4.1.109). Catalysed by dolichyl-phosphate-mannose-protein mannosyltransferase: POMT1 (100958735), POMT2 (100959521).
* UDP-D-xylose + G13051 <=> UDP + G03532 (R09290, EC 2.4.2.42). Catalysed by UDP-D-xylose:beta-D-glucoside alpha-1,3-D-xylosyltransferase: GXYLT2 (100941640), GXYLT1 (100954009).
* GDP-L-fucose + [Protein]-L-serine <=> GDP + G13052 (R09295, EC 2.4.1.221). Catalysed by peptide-O-fucosyltransferase: POFUT1 (100947757), POFUT2 (100956316).
* UDP-N-acetyl-D-glucosamine + G13052 <=> UDP + G13053 (R09296, EC 2.4.1.222). Catalysed by fringe: RFNG (100947634), MFNG (100956337), LFNG (100965012).
* CMP-N-acetylneuraminate + G13054 <=> CMP + G05914 (R09297, EC 2.4.3.6). Catalysed by N-acetyllactosaminide alpha-2,3-sialyltransferase (sialyltransferase 6): ST3GAL3 (100957493).
* CMP-N-acetylneuraminate + G13054 <=> CMP + G10982 (R09298, EC 2.4.3.1). Catalysed by beta-galactoside alpha-2,6-sialyltransferase (sialyltransferase 1): ST6GAL1 (100958396); beta-galactoside alpha-2,6-sialyltransferase (sialyltransferase 2): ST6GAL2 (100940735).
* UDP-D-galactose + G13053 <=> UDP + G13054 (R09299, EC 2.4.1.-). Catalysed by beta-1,4-galactosyltransferase 1: B4GALT1 (100962109); beta-1,4-galactosyltransferase 2: B4GALT2 (100945323); beta-1,4-galactosyltransferase 3: B4GALT3 (100950178).
* UDP-N-acetyl-D-glucosamine + [Protein]-L-serine <=> UDP + G12573 (R09304, EC 2.4.1.255). Catalysed by protein O-GlcNAc transferase: OGT (100946588), ZNF79 (100951420); EGF domain-specific O-GlcNAc transferase: EOGT (100947221).
* UDP-D-glucose + [Protein]-L-serine <=> UDP + G13051 (R09315, EC 2.4.1.376). Catalysed by EGF-domain serine glucosyl/xylosyltransferase: POGLUT1 (100964166).
* UDP-D-glucose + G13052 <=> UDP + G10981 (R09316, EC 2.4.1.-). Catalysed by UDP-glucose:O-linked fucose beta-1,3-glucosyltransferase: B3GLCT (100943051).
* UDP-D-xylose + G03532 <=> UDP + G10913 (R12637, EC 2.4.2.62). Catalysed by xylosyl alpha-1,3-xylosyltransferase: XXYLT1 (100945058).

## Other genes on the map
* POFUT3 (100942005): alpha-(1,3)-fucosyltransferase 10 [K09669; EC 2.4.1.221]
* POFUT4 (100944576): alpha-(1,3)-fucosyltransferase 11 isoform X1 [K11257; EC 2.4.1.221]
